DTTP biosynthesis in Scleroderma citrinum Foug A

Class: Pyrimidine metabolism. Proteins placed by automatic annotation (unreviewed entries).

Member: thymidylate synthase (EC 2.1.1.45). Genes: SCLCIDRAFT_1215857 (A0A0C3E0J1)
  dUMP + (6R)-5,10-methylene-5,6,7,8-tetrahydrofolate = 7,8-dihydrofolate + dTMP [RHEA:12104]
